Gluconeogenesis in Enterococcus italicus DSM 15952

Class: Carbohydrate biosynthesis. Proteins placed by automatic annotation (unreviewed entries).

Member: fructose-bisphosphatase (EC 3.1.3.11). Genes: fbp (HMPREF9088_0146, E6LCQ6)
  beta-D-fructose 1,6-bisphosphate + H2O = beta-D-fructose 6-phosphate + phosphate [RHEA:11064]
Member: glucose-6-phosphate isomerase (EC 5.3.1.9). Genes: pgi (HMPREF9088_0023, E6LCD3)
  alpha-D-glucose 6-phosphate = beta-D-fructose 6-phosphate [RHEA:11816]
Member: triose-phosphate isomerase (EC 5.3.1.1). Genes: tpiA (HMPREF9088_1680, E6LH40)
  D-glyceraldehyde 3-phosphate = dihydroxyacetone phosphate [RHEA:18585]
Member: L-serine ammonia-lyase (EC 4.3.1.17). Genes: sdaAB (HMPREF9088_0169, E6LCS9)
  L-serine = pyruvate + NH4(+) [RHEA:19169]
